XMP biosynthesis via de novo pathway in Streptomyces reniochalinae

Class: Purine metabolism. Proteins placed by automatic annotation (unreviewed entries).

Sub-pathway: XMP from IMP
Step 1 of 1: IMP dehydrogenase (EC 1.1.1.205). Genes: guaB (DQ392_11220, A0A367ENG9)
  IMP + NAD(+) + H2O = XMP + NADH + H(+) [RHEA:11708]
